A KEGG organism pathway
Organism: Lutra lutra (Eurasian river otter) (Eukaryotes > Animals > Mammals > Carnivora)
Derived from the reference map by orthology, which does not show that the pathway is active here.

Reactions:
* Caffeine => 1,7-Dimethylxanthine. Caffeine + NADPH + Oxygen + H+ <=> 1,7-Dimethylxanthine + NADP+ + Formaldehyde + H2O (R07939, EC 1.14.14.1). Catalysed by cytochrome P450 family 1 subfamily A2: 125105139.
* 1-Methylxanthine => 1-Methyluric acid. 1-Methylxanthine + H2O + Oxygen <=> 1-Methyluric acid + Hydrogen peroxide (R07942, EC 1.17.3.2). Catalysed by xanthine dehydrogenase/oxidase: XDH (125108404).
* 1,3,7-Trimethyluric acid => 3,6,8-Trimethylallantoin. 1,3,7-Trimethyluric acid + Oxygen + 2 H2O <=> 3,6,8-Trimethylallantoin + CO2 + Hydrogen peroxide (R07981, EC 1.7.3.3). Catalysed by urate oxidase: 125098225.
* 1,7-Dimethylxanthine <=> 5-Acetylamino-6-formylamino-3-methyluracil (R07940, EC 2.3.1.5). Catalysed by arylamine N-acetyltransferase: 125092831.
* 1,7-Dimethylxanthine <=> 1-Methylxanthine (R07943, EC 1.14.14.1). Catalysed by cytochrome P450 family 1 subfamily A2: 125105139.
* 1,7-Dimethylxanthine <=> 1,7-Dimethyluric acid (R07945, EC 1.14.14.1). Catalysed by cytochrome P450 family 1 subfamily A2: 125105139.
* 1,7-Dimethylxanthine => 1,7-Dimethyluric acid. 1,7-Dimethylxanthine + Oxygen + H2O <=> 1,7-Dimethyluric acid + Hydrogen peroxide (R07977, EC 1.17.3.2). Catalysed by xanthine dehydrogenase/oxidase: XDH.
* Theobromine => 3,7-Dimethyluric acid. Theobromine + H2O + Oxygen <=> 3,7-Dimethyluric acid + Hydrogen peroxide (R07978, EC 1.17.3.2). Catalysed by xanthine dehydrogenase/oxidase: XDH.
* 7-Methylxanthine => 7-Methyluric acid. 7-Methylxanthine + Oxygen + H2O <=> 7-Methyluric acid + Hydrogen peroxide (R07979, EC 1.17.3.2). Catalysed by xanthine dehydrogenase/oxidase: XDH.

The pathway described above: Caffeine metabolism - Lutra lutra (Eurasian river otter)
KEGG pathway llv00232
Class: Metabolism > Biosynthesis of other secondary metabolites
